# Valine, leucine and isoleucine degradation - Gordonia rubripertincta
KEGG pathway gru00280
Organism: Gordonia rubripertincta (Prokaryotes > Bacteria > Actinomycetota > Gordonia)
Derived from the reference map by orthology, which does not show that the pathway is active here.
Class: Metabolism > Amino acid metabolism

[Propanoyl-CoA metabolism, propanoyl-CoA => succinyl-CoA (module M00741, complete in this genome)]
1) Propanoyl-CoA => (S)-Methylmalonyl-CoA. ATP + Propanoyl-CoA + HCO3- <=> ADP + Orthophosphate + (S)-Methylmalonyl-CoA (R01859, EC 6.4.1.3). Catalysed by propionyl-CoA carboxylase beta subunit: GCWB2_02175; acetyl-CoA/propionyl-CoA/long-chain acyl-CoA carboxylase, biotin carboxylase, biotin carboxyl carrier protein: accA3 (GCWB2_08985); acetyl-CoA/propionyl-CoA carboxylase carboxyl transferase subunit: accD4 (GCWB2_16230).
2) (S)-Methylmalonyl-CoA <=> (R)-Methylmalonyl-CoA. (R)-Methylmalonyl-CoA <=> (S)-Methylmalonyl-CoA (R02765, EC 5.1.99.1). Catalysed by methylmalonyl-CoA/ethylmalonyl-CoA epimerase: GCWB2_09510.
3) (R)-Methylmalonyl-CoA <=> Succinyl-CoA (R00833, EC 5.4.99.2). Catalysed by methylmalonyl-CoA mutase: mutB (GCWB2_13210), mutA (GCWB2_13215).

[Leucine degradation, leucine => acetoacetate + acetyl-CoA (module M00036, partly present)]
1) L-Leucine <=> 4-Methyl-2-oxopentanoate. L-Leucine + 2-Oxoglutarate <=> 4-Methyl-2-oxopentanoate + L-Glutamate (R01090, EC 2.6.1.42). Catalysed by branched-chain amino acid aminotransferase: ilvE (GCWB2_15920).
2) 4-Methyl-2-oxopentanoate + Enzyme N6-(lipoyl)lysine => [Dihydrolipoyllysine-residue (2-methylpropanoyl)transferase] S-(3-methylbutanoyl)dihydrolipoyllysine. Reaction R07601 then R07602. No gene is listed for this step.
3) [Dihydrolipoyllysine-residue (2-methylpropanoyl)transferase] S-(3-methylbutanoyl)dihydrolipoyllysine => 3-Methylbutanoyl-CoA + Enzyme N6-(dihydrolipoyl)lysine. Reaction R04097. No gene is listed for this step.
4) Enzyme N6-(dihydrolipoyl)lysine => Enzyme N6-(lipoyl)lysine. Enzyme N6-(dihydrolipoyl)lysine + NAD+ <=> Enzyme N6-(lipoyl)lysine + NADH + H+ (R07618, EC 1.8.1.4). Catalysed by dihydrolipoyl dehydrogenase: lpdC (GCWB2_03460).
5) From the product of step 3: 3-Methylbutanoyl-CoA => 3-Methylcrotonyl-CoA. 3-Methylbutanoyl-CoA + FAD <=> 3-Methylcrotonyl-CoA + FADH2 (R04095, EC 1.3.8.7). Catalysed by acyl-CoA dehydrogenase: acrC12 (GCWB2_18000), bbsG4 (GCWB2_22420), acrC4 (GCWB2_06025), GCWB2_06285, acdA1 (GCWB2_01970), mmgC21 (GCWB2_19350), acdA13 (GCWB2_23700), GCWB2_06930, acrC9 (GCWB2_11690), bbsG3 (GCWB2_11995), bbsG2 (GCWB2_08340), acrC10 (GCWB2_11885), mmgC25 (GCWB2_22755).
6) 3-Methylcrotonyl-CoA => 3-Methylglutaconyl-CoA. ATP + 3-Methylcrotonyl-CoA + HCO3- <=> ADP + Orthophosphate + 3-Methylglutaconyl-CoA (R04138, EC 6.4.1.4). Catalysed by 3-methylcrotonyl-CoA carboxylase alpha subunit: accA2 (GCWB2_06960); 3-methylcrotonyl-CoA carboxylase beta subunit: GCWB2_06955.
7) 3-Methylglutaconyl-CoA <=> (S)-3-Hydroxy-3-methylglutaryl-CoA. Reaction R02085. No gene is listed for this step.
8) (S)-3-Hydroxy-3-methylglutaryl-CoA => Acetoacetate. (S)-3-Hydroxy-3-methylglutaryl-CoA <=> Acetyl-CoA + Acetoacetate (R01360, EC 4.1.3.4). Catalysed by hydroxymethylglutaryl-CoA lyase: yngG1 (GCWB2_00545), yngG2 (GCWB2_10185).

[Further reactions]
(S)-2-Methylbutanoyl-CoA => 2-Methylbut-2-enoyl-CoA. (S)-2-Methylbutanoyl-CoA + Acceptor <=> 2-Methylbut-2-enoyl-CoA + Reduced acceptor (R03172, EC 1.3.8.5, 1.3.8.7). Catalysed by acyl-CoA dehydrogenase: acrC12, bbsG4, acrC4, GCWB2_06285, acdA1, mmgC21, acdA13, GCWB2_06930, acrC9, bbsG3, bbsG2, acrC10, mmgC25; short-chain 2-methylacyl-CoA dehydrogenase: mmgC7 (GCWB2_06965).
2-Methylbut-2-enoyl-CoA => (2S,3S)-3-Hydroxy-2-methylbutanoyl-CoA. (2S,3S)-3-Hydroxy-2-methylbutanoyl-CoA <=> 2-Methylbut-2-enoyl-CoA + H2O (R04204, EC 4.2.1.17). Catalysed by enoyl-CoA hydratase: echA13 (GCWB2_20710), GCWB2_11715, GCWB2_04110, GCWB2_17030; 3-hydroxyacyl-CoA dehydrogenase / enoyl-CoA hydratase / 3-hydroxybutyryl-CoA epimerase: fadJ2 (GCWB2_22330), fadJ1 (GCWB2_01960).
(2S,3S)-3-Hydroxy-2-methylbutanoyl-CoA <=> 2-Methylacetoacetyl-CoA. (2S,3S)-3-Hydroxy-2-methylbutanoyl-CoA + NAD+ <=> 2-Methylacetoacetyl-CoA + NADH + H+ (R04203, EC 1.1.1.35). Catalysed by 3-hydroxyacyl-CoA dehydrogenase / enoyl-CoA hydratase / 3-hydroxybutyryl-CoA epimerase: fadJ2, fadJ1.
2-Methylacetoacetyl-CoA => Propanoyl-CoA + Acetyl-CoA. Propanoyl-CoA + Acetyl-CoA <=> CoA + 2-Methylacetoacetyl-CoA (R00927, EC 2.3.1.16). Catalysed by acetyl-CoA acyltransferase: fadA1 (GCWB2_01690), fadA5 (GCWB2_11040), thlA1 (GCWB2_06295), fadA3 (GCWB2_07540), fadA6 (GCWB2_11795), paaJ1 (GCWB2_02155), fadA8 (GCWB2_19945), pcaF (GCWB2_20045).
Acetyl-CoA <=> Acetoacetyl-CoA. 2 Acetyl-CoA <=> CoA + Acetoacetyl-CoA (R00238, EC 2.3.1.16, 2.3.1.9). Catalysed by acetyl-CoA C-acetyltransferase: caiD10 (GCWB2_17405), fadI2 (GCWB2_22040), GCWB2_09515, fadA9 (GCWB2_22335), fadA2 (GCWB2_01965), paaJ1, GCWB2_02240, GCWB2_02250, GCWB2_19925, fadA8, pcaF, GCWB2_03185, thlA2 (GCWB2_07565), GCWB2_11735, fadA7 (GCWB2_11895), fadA4 (GCWB2_08055), bktB1 (GCWB2_20700), bktB2 (GCWB2_20935); acetyl-CoA acyltransferase: fadA1, fadA5, thlA1, fadA3, fadA6, paaJ1, fadA8, pcaF.
Acetyl-CoA + Acetoacetyl-CoA => (S)-3-Hydroxy-3-methylglutaryl-CoA. (S)-3-Hydroxy-3-methylglutaryl-CoA + CoA <=> Acetyl-CoA + H2O + Acetoacetyl-CoA (R01978, EC 2.3.3.10). Catalysed by hydroxymethylglutaryl-CoA synthase: GCWB2_02245.
2-Methylpropanoyl-CoA => 2-Methylprop-2-enoyl-CoA. 2-Methylpropanoyl-CoA + Acceptor <=> 2-Methylprop-2-enoyl-CoA + Reduced acceptor (R02661, EC 1.3.8.5, 1.3.8.7). Catalysed by acyl-CoA dehydrogenase: acrC12, bbsG4, acrC4, GCWB2_06285, acdA1, mmgC21, acdA13, GCWB2_06930, acrC9, bbsG3, bbsG2, acrC10, mmgC25; short-chain 2-methylacyl-CoA dehydrogenase: mmgC7.
2-Methylprop-2-enoyl-CoA => (S)-3-Hydroxyisobutyryl-CoA. 2-Methylprop-2-enoyl-CoA + H2O <=> (S)-3-Hydroxyisobutyryl-CoA (R04224, EC 4.2.1.17). Catalysed by enoyl-CoA hydratase: echA13, GCWB2_11715, GCWB2_04110, GCWB2_17030; 3-hydroxyacyl-CoA dehydrogenase / enoyl-CoA hydratase / 3-hydroxybutyryl-CoA epimerase: fadJ2, fadJ1.
(S)-3-Hydroxyisobutyrate <=> (S)-Methylmalonate semialdehyde. (S)-3-Hydroxyisobutyrate + NAD+ <=> (S)-Methylmalonate semialdehyde + NADH + H+ (R05066, EC 1.1.1.31). Catalysed by 3-hydroxyisobutyrate dehydrogenase: mmsB2 (GCWB2_19650), mmsB1 (GCWB2_19440).
(S)-Methylmalonate semialdehyde => Methylmalonate. (S)-Methylmalonate semialdehyde + NAD+ + H2O <=> Methylmalonate + NADH + H+ (R03869, EC 1.2.1.3). Catalysed by aldehyde dehydrogenase (NAD+): GCWB2_19430, alkH (GCWB2_02055), puuC1 (GCWB2_11470), ald3 (GCWB2_11860), ald2 (GCWB2_07990), ald1 (GCWB2_06125), geoB4 (GCWB2_06200), geoB1 (GCWB2_03095), geoB2 (GCWB2_03205), geoB6 (GCWB2_12085), geoB3 (GCWB2_04505).
3-Methylcrotonyl-CoA <=> 3-Hydroxyisovaleryl-CoA. 3-Hydroxyisovaleryl-CoA <=> 3-Methylcrotonyl-CoA + H2O (R04137, EC 4.2.1.17). Catalysed by enoyl-CoA hydratase: echA13, GCWB2_11715, GCWB2_04110, GCWB2_17030; 3-hydroxyacyl-CoA dehydrogenase / enoyl-CoA hydratase / 3-hydroxybutyryl-CoA epimerase: fadJ2, fadJ1.
Acetoacetate <=> Acetoacetyl-CoA. Succinyl-CoA + Acetoacetate <=> Succinate + Acetoacetyl-CoA (R00410, EC 2.8.3.5). Catalysed by 3-oxoacid CoA-transferase subunit A: scoA (GCWB2_20690); 3-oxoacid CoA-transferase subunit B: scoB (GCWB2_20685).
Acetoacetate => Acetoacetyl-CoA. ATP + Acetoacetate + CoA <=> AMP + Diphosphate + Acetoacetyl-CoA (R01357, EC 6.2.1.16). Catalysed by acetoacetyl-CoA synthetase: acsA4 (GCWB2_06985).
L-Valine <=> 3-Methyl-2-oxobutanoic acid. L-Valine + 2-Oxoglutarate <=> 3-Methyl-2-oxobutanoic acid + L-Glutamate (R01214, EC 2.6.1.42). Catalysed by branched-chain amino acid aminotransferase: ilvE.
2-Methyl-3-oxopropanoate => Propanoyl-CoA. 2-Methyl-3-oxopropanoate + CoA + NAD+ <=> Propanoyl-CoA + CO2 + NADH + H+ (R00922, EC 1.2.1.27). Catalysed by malonate-semialdehyde dehydrogenase (acetylating) / methylmalonate-semialdehyde dehydrogenase: mmsA (GCWB2_19660).
L-Isoleucine <=> (S)-3-Methyl-2-oxopentanoic acid. L-Isoleucine + 2-Oxoglutarate <=> (S)-3-Methyl-2-oxopentanoic acid + L-Glutamate (R02199, EC 2.6.1.42). Catalysed by branched-chain amino acid aminotransferase: ilvE.

[Modules complete in this genome]
Propanoyl-CoA metabolism, propanoyl-CoA => succinyl-CoA (M00741)
